Regulon: Aco006221 targets
Species: Ananas comosus
Database: PlantRegMap
Method: promoter scan with the factor's binding motif, no further support

Genes with the motif in their promoter (297):
Aco000074, Aco000379, Aco000445, Aco000456, Aco000466, Aco000675, Aco000828, Aco000890, Aco000933, Aco001012, Aco001150, Aco001177, Aco001178, Aco001318, Aco001414, Aco001422, Aco001450, Aco001513, Aco001615, Aco001623, Aco001648, Aco002202, Aco002342, Aco002358, Aco002445,
Aco002934, Aco002965, Aco003022, Aco003081, Aco003377, Aco003405, Aco003500, Aco003538, Aco003689, Aco003704, Aco003922, Aco004104, Aco004134, Aco004211, Aco004675, Aco004729, Aco004771, Aco004780, Aco004947, Aco004988, Aco005004, Aco005040, Aco005145, Aco005220, Aco005270,
Aco005277, Aco005441, Aco005541, Aco005564, Aco005641, Aco005757, Aco005917, Aco006041, Aco006054, Aco006155, Aco006215, Aco006218, Aco006230, Aco006345, Aco006365, Aco006384, Aco006451, Aco006524, Aco006602, Aco006630, Aco006635, Aco006645, Aco006790, Aco006982, Aco007064,
Aco007102, Aco007103, Aco007116, Aco007176, Aco007219, Aco007227, Aco007252, Aco007301, Aco007355, Aco007491, Aco007495, Aco007503, Aco007575, Aco007757, Aco008307, Aco008321, Aco008349, Aco008403, Aco008541, Aco008630, Aco008714, Aco008804, Aco008918, Aco009038, Aco009102,
Aco009122, Aco009245, Aco009250, Aco009275, Aco009363, Aco009605, Aco009836, Aco010210, Aco010283, Aco010305, Aco010449, Aco010496, Aco010498, Aco010940, Aco010994, Aco011036, Aco011182, Aco011208, Aco011237, Aco011318, Aco011428, Aco011502, Aco011506, Aco011515, Aco011535,
Aco011625, Aco011747, Aco011761, Aco011950, Aco012008, Aco012017, Aco012057, Aco012117, Aco012195, Aco012272, Aco012291, Aco012434, Aco012543, Aco012610, Aco012732, Aco012795, Aco012884, Aco013004, Aco013064, Aco013190, Aco013205, Aco013488, Aco013567, Aco013622, Aco013644,
Aco013670, Aco013738, Aco013915, Aco014010, Aco014233, Aco014353, Aco014355, Aco014392, Aco014418, Aco014457, Aco014476, Aco014557, Aco014590, Aco014676, Aco014726, Aco014741, Aco014762, Aco014843, Aco014971, Aco015029, Aco015052, Aco015137, Aco015160, Aco015308, Aco015326,
Aco015451, Aco015456, Aco015471, Aco015598, Aco015814, Aco015900, Aco016313, Aco016485, Aco016659, Aco016712, Aco016750, Aco016799, Aco016829, Aco016884, Aco017166, Aco017209, Aco017255, Aco017400, Aco017428, Aco017447, Aco017582, Aco017690, Aco017751, Aco017771, Aco017826,
Aco017889, Aco017960, Aco018023, Aco018051, Aco018179, Aco018204, Aco018268, Aco018270, Aco018673, Aco018738, Aco018810, Aco018917, Aco018975, Aco018989, Aco019004, Aco019125, Aco019341, Aco019470, Aco019696, Aco019836, Aco019999, Aco020728, Aco020762, Aco021222, Aco021223,
Aco021368, Aco021409, Aco021549, Aco021596, Aco021773, Aco021781, Aco021855, Aco021965, Aco021981, Aco022165, Aco022168, Aco022298, Aco022299, Aco022848, Aco022985, Aco022997, Aco023003, Aco023093, Aco023221, Aco023248, Aco023292, Aco023340, Aco023359, Aco023412, Aco023430,
Aco023544, Aco023703, Aco024039, Aco024277, Aco024309, Aco024536, Aco024786, Aco024841, Aco024860, Aco025420, Aco025682, Aco025888, Aco025897, Aco025913, Aco025938, Aco026169, Aco026357, Aco026688, Aco027009, Aco027308, Aco027415, Aco027478, Aco027585, Aco027739, Aco027747,
Aco028090, Aco028430, Aco028473, Aco028884, Aco029188, Aco029528, Aco029793, Aco029869, Aco029871, Aco030138, Aco030319, Aco030394, Aco030469, Aco030809, Aco030898, Aco031141, Aco031224, Aco031490, Aco031663, Aco031804, Aco031825, Aco031851
